L-methionine biosynthesis via de novo pathway in Gordonia spumicola

Class: Amino-acid biosynthesis. Proteins placed by automatic annotation (unreviewed entries).

Sub-pathway: L-homocysteine from O-succinyl-L-homoserine
Step 1 of 1. Genes: metZ (nbrc107696_04700, A0A7I9V4C6)
  O-succinyl-L-homoserine + hydrogen sulfide = L-homocysteine + succinate [RHEA:27826]

Sub-pathway: L-homoserine from L-aspartate
Step 1 of 3: aspartate kinase (EC 2.7.2.4). Genes: ask (nbrc107696_19430, A0A7I9V863)
  L-aspartate + ATP = 4-phospho-L-aspartate + ADP [RHEA:23776]
Step 2 of 3: aspartate-semialdehyde dehydrogenase (EC 1.2.1.11). Genes: asd (nbrc107696_19420, A0A7I9V7Y1)
  L-aspartate 4-semialdehyde + phosphate + NADP(+) = 4-phospho-L-aspartate + NADPH + H(+) [RHEA:24284]
Step 3 of 3: homoserine dehydrogenase (EC 1.1.1.3). Genes: nbrc107696_25550 (A0A7I9V9V9)
  L-homoserine + NAD(+) = L-aspartate 4-semialdehyde + NADH + H(+) [RHEA:15757]
  L-homoserine + NADP(+) = L-aspartate 4-semialdehyde + NADPH + H(+) [RHEA:15761]

Sub-pathway: L-methionine from L-homocysteine (MetE route)
Step 1 of 1: 5-methyltetrahydropteroyltriglutamate--homocysteine S-methyltransferase (EC 2.1.1.14). Genes: metE (nbrc107696_24810, A0A7I9V9N9)
  5-methyltetrahydropteroyltri-L-glutamate + L-homocysteine = tetrahydropteroyltri-L-glutamate + L-methionine [RHEA:21196]

Sub-pathway: L-methionine from L-homocysteine (MetH route)
Step 1 of 1: methionine synthase (EC 2.1.1.13). Genes: metH (nbrc107696_32770, A0A7I9VCG9)
  (6S)-5-methyl-5,6,7,8-tetrahydrofolate + L-homocysteine = (6S)-5,6,7,8-tetrahydrofolate + L-methionine [RHEA:11172]

Sub-pathway: O-acetyl-L-homoserine from L-homoserine
Step 1 of 1: homoserine O-acetyltransferase (EC 2.3.1.31). Genes: metX (nbrc107696_24090, A0A7I9VA59)
  L-homoserine + acetyl-CoA = O-acetyl-L-homoserine + CoA [RHEA:13701]
